D-ribose degradation in Lacrimispora celerecrescens

Class: Carbohydrate metabolism. Proteins placed by automatic annotation (unreviewed entries).

Sub-pathway: D-ribose 5-phosphate from beta-D-ribopyranose
Step 2 of 2: ribokinase (EC 2.7.1.15). Genes: rbsK (IO98_13705, A0A084JL93), rbsK (IO98_00325, A0A084JRT0), rbsK (IO98_00375, A0A084JRU0)
  D-ribose + ATP = D-ribose 5-phosphate + ADP + H(+) [RHEA:13697]
